Organism: Musa balbisiana
Source: MbalbisianaCyc enzyme list, placed on PMN pathways by enzyme name (computationally predicted pathway/genome database)

Reactions in order:
1. (2E,6E)-farnesyl diphosphate => (E,E)-germacrene B + diphosphate (EC 4.2.3.71)
   enzyme: germacrene B synthase, encoded by ITC1587_BCHRUN_RANDOM_G37761
2. (2E,6E)-farnesyl diphosphate => germacrene C + diphosphate (EC 4.2.3.60)
   no enzyme is linked to this step in the database
3. (2E,6E)-farnesyl diphosphate => (-)-germacrene D + diphosphate (EC 4.2.3.75)
   enzyme: (+)-germacrene D synthase, encoded by ITC1587_BCHRUN_RANDOM_G37761
4. (2E,6E)-farnesyl diphosphate => (+)-germacrene D + diphosphate (EC 4.2.3.77)
   enzyme: (+)-germacrene D synthase, encoded by ITC1587_BCHRUN_RANDOM_G37761
5. (2E,6E)-farnesyl diphosphate => (+)-(R)-germacrene-A + diphosphate (EC 4.2.3.23)
   no enzyme is linked to this step in the database

Genes (1): ITC1587_BCHRUN_RANDOM_G37761

The pathway described above is: germacrene biosynthesis

Identifier: PWY-5733
Synonyms: germacrene pathway
Pathway class: Sesquiterpenoid Biosynthesis
Linked pathways: germacrene A -> costunolide biosynthesis I; (2E,6E)-farnesyl diphosphate -> trans, trans-farnesyl diphosphate biosynthesis
Expected taxonomic range: Magnoliopsida
Expected taxonomic range: Magnoliopsida
References: PMID 14756770, 16839518, 9701594, 12127586, 9482865, 12031443

Summary (from the reference record of this pathway):
Germacrenes are the bitter sesquiterpene olefins produced by a number of plants as compounds that possess antifeedant, antimicrobial and insecticidal properties and they are also insect pheromones. There are 4 known types of germacrenes, germacrene A, (E,E)-germacrene B, germacrene C, (-)-germacrene D, which are unstable due to their susceptibility to proton-induced cyclization towards α-selinen and β-selinene [PMID 9701594]. Most of these compounds can exist as enantiomers. germacrene A is postulated to be an intermediate bound to sesquiterpene cyclase in biosynthesis of patchoulol, aristolochene, capsidiol and vetispiradiene. (-)-germacrene D role in insect response studies shows that, the insect neurons targetting this compound, is highly selective for it amongst a host of similar compounds and conveys the significance of compounds as biological signals to the insects. Germacrene synthases, the specific sesquiterpene synthase that cyclizes (2E,6E)-farnesyl diphosphate into germacrenes have been isolated from a number of plants including, Solidago canadensis [PMID 12127586], Solanum lycopersicum [PMID 9482865], Lactuca sativa [PMID 12031443] and others. The enantiomeric-specific synthases produce different enantiomeric products [PMID 16839518]. The biosynthesis of these compounds involves stereoselective oxidizing enzymes that might be useful as catalysts in organic syntheses [PMID 9701594]. Active site modification and mutagenesis studies show that subtle changes in the active site residues are necessary for carrying out the synthesis of enantiomeric germacrenes [PMID 12127586].
